Organism: Renibacterium salmoninarum ATCC 33209. Proteins placed by automatic annotation (unreviewed entries).

Sub-pathway: GMP from XMP (L-Gln route)
Step 1 of 1: GMP synthase (glutamine-hydrolyzing) (EC 6.3.5.2). Genes: guaA (RSal33209_1755, A9WN01)
  XMP + L-glutamine + ATP + H2O = GMP + L-glutamate + AMP + diphosphate + 2 H(+) [RHEA:11680]

Pathway: GMP biosynthesis (purine metabolism) in Renibacterium salmoninarum ATCC 33209.
